Organism: Maioricimonas rarisocia Mal4, genome GCF_007747795.1 (Planctomycetota); 3 of 4 orthologous groups of one pathway present.

- ProB, Glutamate 5-kinase (COG0263; EC 2.7.2.11): Mal4_RS10040 (WP_145368945.1, 377 aa)
- ProA, Gamma-glutamyl phosphate reductase (COG0014; EC 1.2.1.41): Mal4_RS04595 (WP_145367299.1, 420 aa)
- ProC, Pyrroline-5-carboxylate reductase (COG0345; EC 1.5.1.2): Mal4_RS22580 (WP_145371514.1, 271 aa)
Not found in this genome: OCDMu (COG2423)

Pathway or system: Proline biosynthesis.
